Organism: Lactobacillus acetotolerans. Proteins placed by automatic annotation (unreviewed entries).

Other members. Genes: LBAT_1010 (A0A0D6A3W5)

Pathway: L-methionine biosynthesis via salvage pathway (amino-acid biosynthesis) in Lactobacillus acetotolerans.
